A KEGG organism pathway
Organism: Enterococcus faecalis D32 (Prokaryotes > Bacteria > Bacilli > Enterococcus)
Derived from the reference map by orthology, which does not show that the pathway is active here.

## Reaction sequence 1 (genes listed for only part of it)
(1) Ammonia => L-Glutamine. ATP + L-Glutamate + Ammonia <=> ADP + Orthophosphate + L-Glutamine (R00253, EC 6.3.1.2). Catalysed by glutamine synthetase: EFD32_1751.
(2) L-Glutamine => Carbamoyl phosphate. 2 ATP + L-Glutamine + HCO3- + H2O <=> 2 ADP + Orthophosphate + L-Glutamate + Carbamoyl phosphate (R00575, EC 6.3.5.5). Catalysed by carbamoyl-phosphate synthase large subunit: EFD32_1450; carbamoyl-phosphate synthase small subunit: EFD32_1451.
(3) Carbamoyl phosphate => L-Citrulline. Carbamoyl phosphate + L-Ornithine <=> Orthophosphate + L-Citrulline (R01398, EC 2.1.3.3). Catalysed by ornithine carbamoyltransferase: EFD32_0098.
(4) L-Citrulline => N-(L-Arginino)succinate. Reaction R01954. No gene is listed for this step.
(5) N-(L-Arginino)succinate => L-Arginine. Reaction R01086. No gene is listed for this step.
(6) L-Arginine => CO2 + Ammonia. Reaction R13308. No gene is listed for this step.

## Further reactions
Ammonia <=> Carbamoyl phosphate. ATP + Ammonia + HCO3- <=> ADP + Carbamoyl phosphate + H2O (R00150, EC 2.7.2.2). Catalysed by carbamate kinase: EFD32_0099, EFD32_0320, arcC_3 (EFD32_2144), EFD32_0553.
L-Glutamate <=> Ammonia. L-Glutamate + NADP+ + H2O <=> 2-Oxoglutarate + Ammonia + NADPH + H+ (R00248, EC 1.4.1.4). Catalysed by glutamate dehydrogenase (NADP+): EFD32_1228.
L-Arginine <=> L-Citrulline. L-Arginine + H2O <=> L-Citrulline + Ammonia (R00552, EC 3.5.3.6). Catalysed by arginine deiminase: EFD32_0097.
L-Glutamine => Ammonia. L-Glutamine + H2O <=> L-Glutamate + Ammonia (R00256, EC 3.5.1.2, 6.3.5.5). Catalysed by carbamoyl-phosphate synthase large subunit: EFD32_1450; carbamoyl-phosphate synthase small subunit: EFD32_1451; phosphoribosylformylglycinamidine synthase subunit PurQ / glutaminase: EFD32_1516.
2-Oxoglutarate => L-Glutamate. L-Alanine + 2-Oxoglutarate <=> Pyruvate + L-Glutamate (R00258, EC 2.6.1.2). Catalysed by alanine-synthesizing transaminase: EFD32_1117.

## Compounds on the reference map, across all species
CO2; Ammonia; L-Glutamate; 2-Oxoglutarate; L-Aspartate; L-Arginine; L-Glutamine; L-Ornithine; Urea; Fumarate; Carbamoyl phosphate; L-Citrulline; N-Acetylornithine; N-Acetyl-L-glutamate; Urea-1-carboxylate; N-Acetyl-L-glutamate 5-semialdehyde; N-(L-Arginino)succinate; N-Acetyl-L-glutamate 5-phosphate; N-Acetyl-L-citrulline; LysW-L-glutamate; LysW-L-glutamyl 5-phosphate; LysW-L-glutamate 5-semialdehyde; LysW-L-ornithine

The pathway described above: Arginine biosynthesis - Enterococcus faecalis D32
KEGG pathway efd00220
Class: Metabolism > Amino acid metabolism

## Related pathways
Citrate cycle (TCA cycle); Pyrimidine metabolism; Alanine, aspartate and glutamate metabolism; Arginine and proline metabolism; D-Amino acid metabolism; Nitrogen metabolism
